Organism: Colletotrichum nymphaeae SA-01. Proteins placed by automatic annotation (unreviewed entries).

Sub-pathway: (S)-allantoin from urate
Step 1 of 3: factor independent urate hydroxylase (EC 1.7.3.3). Genes: CNYM01_09261 (A0A135UUQ0)
  urate + O2 + H2O = 5-hydroxyisourate + H2O2 [RHEA:21368]

Pathway: urate degradation (purine metabolism) in Colletotrichum nymphaeae SA-01.
